Thymidylate biosynthesis in Planctopirus limnophila DSM 3776

Genome GCF_000092105.1 (Planctomycetota); 3 of 7 orthologous groups present.

- Dcd, dCTP deaminase (COG0717; EC 3.5.4.13): PLIM_RS03270 (WP_230849384.1, 214 aa)
  dCTP + H2O + H(+) = dUTP + NH4(+)
- ThyX, Thymidylate synthase, FAD-dependent (COG1351; EC 2.1.1.148): PLIM_RS00080 (WP_013108298.1, 313 aa)
  dUMP + (6R)-5,10-methylene-5,6,7,8-tetrahydrofolate + NADPH + H(+) = dTMP + (6S)-5,6,7,8-tetrahydrofolate + NADP(+)
- Tmk, Thymidylate kinase (COG0125; EC 2.7.4.9): PLIM_RS11365 (WP_013110466.1, 236 aa)
  dTMP + ATP = dTDP + ADP
Not found in this genome: NrdD (COG1328), Dut (COG0756), Dut2 (COG4508), ThyA (COG0207)
